A KEGG organism pathway
Organism: Ectothiorhodospira sp. BSL-9 (Prokaryotes > Bacteria > other Gammaproteobacteria > Ectothiorhodospira)
Projected from a reference pathway through KEGG orthologs, so not all of it need apply to this organism.
Only part of this genome's gene assignments is listed here.

Reaction sequence 1:
1) L-Glutamate => L-Glutamyl 5-phosphate. ATP + L-Glutamate <=> ADP + L-Glutamyl 5-phosphate (R00239, EC 2.7.2.11). Catalysed by glutamate 5-kinase: ECTOBSL9_0746.
2) L-Glutamyl 5-phosphate => L-Glutamate 5-semialdehyde. L-Glutamate 5-semialdehyde + Orthophosphate + NADP+ <=> L-Glutamyl 5-phosphate + NADPH + H+ (R03313, EC 1.2.1.41). Catalysed by glutamate-5-semialdehyde dehydrogenase: ECTOBSL9_1790.
3) L-Glutamate 5-semialdehyde <=> (S)-1-Pyrroline-5-carboxylate. L-Glutamate 5-semialdehyde <=> (S)-1-Pyrroline-5-carboxylate + H2O (R03314). Non-enzymatic.
4) (S)-1-Pyrroline-5-carboxylate <=> L-Proline. L-Proline + NADP+ <=> (S)-1-Pyrroline-5-carboxylate + NADPH + H+ (R01251, EC 1.5.1.2). Catalysed by pyrroline-5-carboxylate reductase: ECTOBSL9_1206.

Reaction sequence 2:
1) L-Proline => (S)-1-Pyrroline-5-carboxylate. L-Proline + Quinone <=> (S)-1-Pyrroline-5-carboxylate + Hydroquinone (R01253, EC 1.5.5.2). Catalysed by RHH-type transcriptional regulator, proline utilization regulon repressor / proline dehydrogenase / delta 1-pyrroline-5-carboxylate dehydrogenase: ECTOBSL9_2915.
2) (S)-1-Pyrroline-5-carboxylate <=> L-Glutamate 5-semialdehyde. L-Glutamate 5-semialdehyde <=> (S)-1-Pyrroline-5-carboxylate + H2O (R03314). Non-enzymatic.
3) L-Glutamate 5-semialdehyde => L-Glutamate. L-Glutamate 5-semialdehyde + NADP+ + H2O <=> L-Glutamate + NADPH + H+ (R13148, EC 1.2.1.88). Catalysed by RHH-type transcriptional regulator, proline utilization regulon repressor / proline dehydrogenase / delta 1-pyrroline-5-carboxylate dehydrogenase: ECTOBSL9_2915.

Reaction sequence 3 (genes listed for only part of it):
1) L-Arginine => Agmatine. L-Arginine <=> Agmatine + CO2 (R00566, EC 4.1.1.19). Catalysed by arginine decarboxylase: ECTOBSL9_0791.
2) Agmatine => Putrescine. Reaction R01157.
3) New starting compound: S-Adenosyl-L-methionine => S-Adenosylmethioninamine. Reaction R00178.
4) S-Adenosylmethioninamine + Putrescine => Spermidine. S-Adenosylmethioninamine + Putrescine <=> 5'-Methylthioadenosine + Spermidine (R01920, EC 2.5.1.16). Catalysed by spermidine synthase: ECTOBSL9_2361.

Further reactions:
(S)-1-Pyrroline-5-carboxylate <=> L-Proline. L-Proline + NAD+ <=> (S)-1-Pyrroline-5-carboxylate + NADH + H+ (R01248, EC 1.5.1.2). Catalysed by pyrroline-5-carboxylate reductase: ECTOBSL9_1206.
N-Carbamoylputrescine => Putrescine. N-Carbamoylputrescine + H2O <=> Putrescine + CO2 + Ammonia (R01152, EC 3.5.1.53). Catalysed by N-carbamoylputrescine amidase: ECTOBSL9_3034.
Carboxyspermidine => Spermidine. Carboxyspermidine <=> Spermidine + CO2 (R09081, EC 4.1.1.96). Catalysed by carboxynorspermidine decarboxylase: ECTOBSL9_2310.
Agmatine => N1-[(S)-3-amino-3-carboxypropyl]agmatine. N1-[(S)-3-amino-3-carboxypropyl]agmatine + NADP+ + H2O <=> Agmatine + L-Aspartate 4-semialdehyde + NADPH + H+ (R13291, EC 1.5.1.55). Catalysed by carboxyaminopropylagmatine dehydrogenase: ECTOBSL9_2311.
L-Glutamate 5-semialdehyde => L-Glutamate. L-Glutamate 5-semialdehyde + NAD+ + H2O <=> L-Glutamate + NADH + H+ (R00245, EC 1.2.1.88). Catalysed by RHH-type transcriptional regulator, proline utilization regulon repressor / proline dehydrogenase / delta 1-pyrroline-5-carboxylate dehydrogenase: ECTOBSL9_2915.
(S)-1-Pyrroline-5-carboxylate => L-Glutamate. (S)-1-Pyrroline-5-carboxylate + NAD+ + 2 H2O <=> L-Glutamate + NADH + H+ (R00707, EC 1.2.1.88). Catalysed by RHH-type transcriptional regulator, proline utilization regulon repressor / proline dehydrogenase / delta 1-pyrroline-5-carboxylate dehydrogenase: ECTOBSL9_2915.
L-1-Pyrroline-3-hydroxy-5-carboxylate => Hydroxyproline. Hydroxyproline + NAD+ <=> L-1-Pyrroline-3-hydroxy-5-carboxylate + NADH + H+ (R03291, EC 1.5.1.2). Catalysed by pyrroline-5-carboxylate reductase: ECTOBSL9_1206.
L-1-Pyrroline-3-hydroxy-5-carboxylate => Hydroxyproline. Hydroxyproline + NADP+ <=> L-1-Pyrroline-3-hydroxy-5-carboxylate + NADPH + H+ (R03293, EC 1.5.1.2). Catalysed by pyrroline-5-carboxylate reductase: ECTOBSL9_1206.
L-4-Hydroxyglutamate semialdehyde => L-erythro-4-Hydroxyglutamate. L-erythro-4-Hydroxyglutamate + NADH + H+ <=> L-4-Hydroxyglutamate semialdehyde + NAD+ + H2O (R05051, EC 1.2.1.88). Catalysed by RHH-type transcriptional regulator, proline utilization regulon repressor / proline dehydrogenase / delta 1-pyrroline-5-carboxylate dehydrogenase: ECTOBSL9_2915.
L-erythro-4-Hydroxyglutamate => (4R)-4-Hydroxy-2-oxoglutarate. L-erythro-4-Hydroxyglutamate + 2-Oxoglutarate <=> (4R)-4-Hydroxy-2-oxoglutarate + L-Glutamate (R05052, EC 2.6.1.1). Catalysed by aspartate aminotransferase: ECTOBSL9_2579.
L-erythro-4-Hydroxyglutamate => (4R)-4-Hydroxy-2-oxoglutarate. D-Aspartate + (4R)-4-Hydroxy-2-oxoglutarate <=> Oxaloacetate + L-erythro-4-Hydroxyglutamate (R05053, EC 2.6.1.21). Catalysed by D-alanine transaminase: ECTOBSL9_1705.
L-1-Pyrroline-3-hydroxy-5-carboxylate => L-erythro-4-Hydroxyglutamate. L-1-Pyrroline-3-hydroxy-5-carboxylate + NAD+ + 2 H2O <=> L-erythro-4-Hydroxyglutamate + NADH + H+ (R04444, EC 1.2.1.88). Catalysed by RHH-type transcriptional regulator, proline utilization regulon repressor / proline dehydrogenase / delta 1-pyrroline-5-carboxylate dehydrogenase: ECTOBSL9_2915.
L-1-Pyrroline-3-hydroxy-5-carboxylate => L-erythro-4-Hydroxyglutamate. L-1-Pyrroline-3-hydroxy-5-carboxylate + NADP+ + 2 H2O <=> L-erythro-4-Hydroxyglutamate + NADPH + H+ (R04445, EC 1.2.1.88). Catalysed by RHH-type transcriptional regulator, proline utilization regulon repressor / proline dehydrogenase / delta 1-pyrroline-5-carboxylate dehydrogenase: ECTOBSL9_2915.
Peptide => L-Proline. Peptide + H2O <=> L-Proline + Peptide (R00135, EC 3.4.11.5). Catalysed by proline iminopeptidase: ECTOBSL9_0829.
Carboxynorspermidine => Norspermidine. Carboxynorspermidine <=> Norspermidine + CO2 (R09082, EC 4.1.1.96). Catalysed by carboxynorspermidine decarboxylase: ECTOBSL9_2310.

The pathway described above: Arginine and proline metabolism - Ectothiorhodospira sp. BSL-9
KEGG pathway ebs00330
Class: Metabolism > Amino acid metabolism

Modules complete in this genome:
Proline biosynthesis, glutamate => proline (M00015)
Proline degradation, proline => glutamate (M00970)
